Protein modification > phosphorylation > protein aspartate phosphatase superfamily > FCP phosphatase families > subcluster H/CPL1-2 phosphatase
Tarenaya hassleriana, MapMan bin assignment (PLAZA 5.0)

Identifier: 18.4.26.1.5
Parent bin: Protein modification > phosphorylation > protein aspartate phosphatase superfamily > FCP phosphatase families

Genes assigned to this bin (3):
- THA.LOC104806283
- THA.LOC104812840
- THA.LOC104816651
